Menaquinone biosynthesis in Jiangella aurantiaca

Class: Quinol/quinone metabolism. Proteins placed by automatic annotation (unreviewed entries).

Sub-pathway: menaquinol from 1,4-dihydroxy-2-naphthoate
Step 1 of 2: 1,4-dihydroxy-2-naphthoate polyprenyltransferase (EC 2.5.1.74). Genes: menA (E1262_12335, A0A4R5AAU2)
  an all-trans-polyprenyl diphosphate + 1,4-dihydroxy-2-naphthoate + H(+) = a 2-demethylmenaquinol + CO2 + diphosphate [RHEA:26478]
Step 2 of 2: demethylmenaquinone methyltransferase (EC 2.1.1.163). Genes: menG (E1262_28900, A0A4R4ZY67)
  a 2-demethylmenaquinol + S-adenosyl-L-methionine = a menaquinol + S-adenosyl-L-homocysteine + H(+) [RHEA:42640]

Not placed at a step:
Member: o-succinylbenzoate synthase (EC 4.2.1.113). Genes: menC (E1262_09255, A0A4R5AGD3)
  (1R,6R)-6-hydroxy-2-succinyl-cyclohexa-2,4-diene-1-carboxylate = 2-succinylbenzoate + H2O [RHEA:10196]
Member: 2-succinyl-5-enolpyruvyl-6-hydroxy-3-cyclohexene-1-carboxylic-acid synthase (EC 2.2.1.9). Genes: menD (E1262_12300, A0A4R5ADT2)
  isochorismate + 2-oxoglutarate + H(+) = 5-enolpyruvoyl-6-hydroxy-2-succinyl-cyclohex-3-ene-1-carboxylate + CO2 [RHEA:25593]
Member: 1,4-dihydroxy-2-naphthoyl-CoA synthase (EC 4.1.3.36). Genes: menB (E1262_12325, A0A4R5AB96)
  2-succinylbenzoyl-CoA + H(+) = 1,4-dihydroxy-2-naphthoyl-CoA + H2O [RHEA:26562]
Other members. Genes: menC (E1262_13150, A0A4R5AAK1), menC (E1262_07585, A0A4R5ALG7)
